Regulon: AFO targets
Species: Arabidopsis thaliana
Database: PlantRegMap
Transcription factor gene: AT2G45190
Family: YABBY
Product: Plant-specific transcription factor YABBY family protein
Method: promoter scan with the factor's binding motif, no further support

Genes with the motif in their promoter (155):
AT5G41400, AT1G23750, AT2G13980, NF-YA2, AT5G11225, CSN6B, AT2G27570, AT3G43490, AT3G58540, AT4G07408, CRK, SDG21, AT2G31751, AIP3, AT2G11778, AT1G29020, AT2G37480, AT1G62935, AT5G26250, AT4G38690, CNX1, AT1G03290, RLP11, WIN1, AT1G07175,
AT1G35550, UBC8, AT3G27968, AMSH3, AT5G52880, AT2G36571, ABCE1, AT2G37478, AT5G09876, STP6, AT2G07362, CIPK21, AT4G22030, SHA, CCB4, AT2G43220, PAP2, CHAT, ATN1, NDB2, ROPGEF4, AT1G05070, AT3G45310, NPQ1, AT5G62865,
AT5G02360, ABCC5, AT1G48170, AT2G13450, AT5G11027, AT4G29770, AT2G15318, AT4G23380, AT4G17765, AT5G01120, AT3G09860, EDA5, AT1G02770, AT1G50180, GDU4, SUE4, PTI1-4, AT2G25697, AT3G08840, AT3G04200, CPSF100, AT5G03870, AT5G06740, AT5G39490, AT5G06280,
AT3G52660, AT5G53640, PUP15, AT3G15110, AT3G05430, HST, AT3G25030, AIF1, AT4G19500, AT1G24420, AT2G35820, AT3G53930, AT1G18530, AT1G05080, AT3G59070, AT2G34510, PDS3, AT3G56200, AT1G18390, RHF1A, AT5G01110, AT5G53480, SULTR3;1, AT1G44960, APR2,
UBQ3, AT4G11876, AT2G31370, WNK1, AT5G57840, AT5G47190, MYB121, AT1G13910, AOR, AT3G05425, AT1G06100, AT5G03460, AT1G69900, APRL5, AT2G35480, AT1G09010, NF-YA6, PIP1;5, ADF2, AT5G62800, AT2G27560, AT1G69430, PLP6, AT2G33200, AT5G17120,
AT4G13990, AT1G30280, AT2G42310, AT1G29450, MIR833a, AT5G53650, AT1G33070, NPSN12, AT5G22788, AOX1D, AT4G38060, AT2G40480, 2-Cys Prx B, GATA2, AT1G34570, AT3G54930, Hrd1B, RRTF1, BPM1, AT2G35470, AT4G32090, RPP5, AT4G15040, AT1G78400, AT2G43235,
AT1G57550, AT3G45440, AT1G13520, AT4G15990, AT1G55750
